# Crepidotus variabilis CBS 506.95 v1.0 (Crevar1)

Carbohydrate-active enzymes of this genome, by CAZy family (JGI protein ids).
Taxonomy ID: 179855
Lineage: cellular organisms; Eukaryota; Opisthokonta; Fungi; Dikarya; Basidiomycota; Agaricomycotina; Agaricomycetes; Agaricomycetidae; Agaricales; Agaricineae; Crepidotaceae; Crepidotus
PMID: 33211093
Glycoside Hydrolases (GH) in 246 proteins; GlycosylTransferases (GT) in 74 proteins; Polysaccharide Lyases (PL) in 16 proteins; Carbohydrate Esterases (CE) in 44 proteins; Auxiliary Activitys (AA) in 86 proteins; Carbohydrate-Binding Modules (CBM) in 69 proteins

GH1
  787293
  863149
GH2
  799741
  843096
GH3
  755056
  765554
  792280
  892158
  757895
  845512
  853740
  842406
  871819
GH5
  875301
  890716
  885011
  877440
  807586
  858118
  819600
  848030
  897859
  903787
  849975
  848168
  891969
  849270
  799519
  939649
  786694
  759252
  877829
  815272
  928677
  846720
GH6
  870799
  868098
  895563
  816140
  905710
GH7
  944152
  909312
  876081
GH7+CBM1
  834176
GH9
  320132
GH10
  757002
  856676
  899584
  856672
GH11
  834373
  821874
  905360
GH12
  768989
GH13
  782320
  855392
  773960
  891155
GH13+CBM20
  940153
GH13+GH133
  509315
GH13+GT5
  841560
GH15
  864676
GH15+CBM20
  758434
GH16
  819137
  762599
  860491
  816712
  845480
  894740
  886208
  210059
  303813
  844260
  906319
  78656
  853929
  797743
  878118
  869343
  814624
  767308
  845478
  377763
  850993
  770244
  481532
  856100
  897324
  792755
  861838
  896491
  860154
  846436
  855256
GH17
  878834
  847237
  847267
  847194
  854517
  890895
  771734
  842933
GH18
  801956
  775713
  78538
  398193
  180820
  814553
  875348
  756608
  635560
  882245
  579778
  895353
GH18+CBM5
  772974
  898670
  880782
  123697
GH20
  758005
GH23
  861897
GH24
  638881
GH25
  854485
GH27
  418039
  808861
  905372
  881057
  891231
GH28
  792250
  813572
  814397
  852104
  769819
  778144
  92052
  906330
  841005
GH30
  885491
  789005
  917807
  870541
GH31
  854655
  854588
  805310
  908140
  863593
  791964
  852199
GH32
  178014
  850814
GH35
  872919
  794210
  837034
  895734
  864878
  877681
GH37
  908486
  911439
GH38
  875354
GH43
  800212
  868240
  338792
GH43+CBM35
  842255
GH43+CBMnc
  852715
GH44
  660041
GH45
  891609
  765235
GH47
  343404
  859221
  853130
  791656
  888308
  769125
  866181
GH51
  613048
GH53
  772788
GH55
  809168
  904558
  761371
  849056
  105245
  759511
GH62
  813268
GH63
  845238
GH71
  862224
  853256
  872114
  839004
  903094
GH72+CBM43
  830680
GH74
  913694
GH76
  900149
  904266
GH78
  775238
GH79
  853311
  789296
  625886
  911422
  851818
  842806
GH85
  849868
GH88
  935402
  757325
GH92
  131669
  761798
  934933
  793689
  131726
  863230
GH95
  574439
GH105
  426357
GH114
  934369
GH115
  283981
GH125
  755180
GH128
  931494
  861858
  843455
  406199
  816946
  883071
GH131+CBM1
  867135
GH152
  909270
  761873
  555505
  859823
  768885
GH154
  773953
GH195
  907908
GHnc
  908771
  899521
  856464
  909939
  815371
  818971
  863856
  896028
GT1
  859079
  939498
  852542
  855468
  858980
  858984
  771472
  842264
GT2
  904784
  27585
  768785
  909817
  760316
  853042
  778601
  843104
  861797
  843640
  811892
  940794
GT3
  763813
GT4
  898804
  768449
  845274
  757490
GT8
  858285
  848255
  913069
GT15
  89664
  911139
  850295
  846767
  846769
GT17
  816793
  864214
GT20
  872176
  851171
  864393
GT21
  855629
GT22
  907962
  844908
  779662
GT24
  851338
GT31
  13074
GT32
  843874
GT33
  802379
GT35
  858293
GT39
  762357
  788452
GT48
  903453
  859760
GT49
  870354
GT50
  847479
GT57
  842963
  845886
GT58
  902899
GT59
  841830
GT66
  906490
GT69
  868245
GT76
  812665
GT90
  849569
  429466
  761372
GTnc
  848377
  798326
  856806
  846434
  232053
  838562
  887063
  850133
  856424
  770692
PL1
  892544
  868334
PL3
  687205
PL4
  822460
PL8
  760592
  49102
  871870
PL14
  821103
  833327
  890147
PL20
  849196
  849212
PL35
  855633
PL38
  904700
  904191
PL42
  543391
CE1
  869858
  820057
  793486
CE1+CBM1
  862756
  876490
CE4
  844974
  920310
  892372
  781801
  848648
  772230
  832119
  879920
  786476
  753571
  552673
CE5
  896898
  914884
  543335
  873800
CE8
  765063
CE9
  811717
CE12
  817724
  909454
  874774
CE15
  907213
  854616
  908886
CE16
  853518
  80941
  897394
  766100
  860362
  888971
  801500
  791091
  300031
CE16+CBM1
  805801
  364703
CEnc
  871864
  929468
AA1
  910266
  851429
  853534
  409339
  868719
  861337
  860826
AA2
  861958
  445456
AA3
  850043
  853938
  610154
  889692
  929274
  850001
  363427
  894027
  861991
  850041
  932720
  792222
  894128
  757126
  801145
  794173
  308970
  797941
  892268
  947689
  800200
  363502
  890683
  900034
  769555
  910997
AA5
  843637
  850134
  732849
  662563
  856432
  366393
  772953
AA6
  861418
  853585
AA7
  861020
AA8
  895054
AA8+AA12+CBM1
  868374
AA8+AA3
  896749
  575993
AA9
  898255
  832754
  891616
  526501
  899798
  864928
  289624
  837589
  565870
  858304
  816757
  891973
  90919
  857571
  858291
  867213
  884763
  814513
  837241
  859868
  896221
  772815
  809466
  419031
AA9+CBM1
  890186
  83749
  875727
AA12
  879539
AA14
  899871
  894504
  860323
  795622
AA16
  776376
  845927
CBM1
  877564
  819981
  131770
  817380
  911670
  151407
  799362
  846392
CBM1+CE1
  699298
  868881
CBM1+CE15
  877730
CBM1+GH10
  805519
  769119
CBM1+GH5
  858634
  887401
  806866
CBM1+GH6
  857011
CBM1+GH62
  421468
CBM12
  899598
  888040
CBM13
  888623
  823065
  892417
  849567
  897978
  844582
  914969
  159678
  863490
  800162
  863184
  844587
  861456
  893834
  285736
CBM18+GH16
  791837
CBM21
  832118
  894656
CBM48
  879223
CBM48+GH13
  842782
CBM50
  842067
  884302
CBM50+CBM18+GH18
  855945
CBM50+CBM50
  856540
  849840
CBM50+CBM50+CBM50+CBM50
  389786
CBM67+GH78
  148133
CBMnc
  850303
  838343